Methylglyoxal Degradation II (SMP0646583)

Organism: Escherichia coli (strain UTI89 / UPEC)
Category: Metabolite Pathway / Metabolic
Propagated by homology from SMP0002096

Summary:
The most common pathway for methylglyoxal detoxification is the glyoxalase system, which is composed of two enzymes that together convert methylglyoxal to (R)-lactate in the presence of glutathione. However, in E. coli, a single enzyme, glyoxalase III, catalyzes this conversion in a single step without involvement of glutathione. Activity of glyoxalase III increases at the transition to stationary phase and expression is dependent on RpoS, suggesting that this pathway may be important during stationary phase. (EcoCyc)

Genes in the diagram:
thiJ, glcD

Compounds and other labels in the diagram:
Acetyl-CoA; an ubiquinol ; D-Lactic acid; Hydrogen Ion; L-Threonine; Pyruvaldehyde; Pyruvate; Pyruvic acid; Thiazole; ubiquinone; Water